L-homocysteine biosynthesis in Oceaniferula marina

Class: Amino-acid biosynthesis. Proteins placed by automatic annotation (unreviewed entries).

Sub-pathway: L-homocysteine from S-adenosyl-L-homocysteine
Step 1 of 1: adenosylhomocysteinase (EC 3.13.2.1). Genes: ahcY (HW115_04225, A0A851GG63)
  S-adenosyl-L-homocysteine + H2O = L-homocysteine + adenosine [RHEA:21708]
